# Protein biosynthesis > translation initiation > Pre-Initiation Complex (PIC) module > eIF2 Met-tRNA binding factor activity > eIF2 Met-tRNA binding factor complex > component eIF2-beta

Organism: Selaginella moellendorffii
Source: MapMan bin assignment (PLAZA 5.0)

Genes assigned to this bin (1):
- SMO116G0277

Identifier: 17.4.1.2.1.2
Parent bin: Protein biosynthesis > translation initiation > Pre-Initiation Complex (PIC) module > eIF2 Met-tRNA binding factor activity > eIF2 Met-tRNA binding factor complex
